DUMP biosynthesis in Zymoseptoria brevis

Class: Pyrimidine metabolism. Proteins placed by automatic annotation (unreviewed entries).

Sub-pathway: dUMP from dCTP (dUTP route)
Step 2 of 2: dUTP diphosphatase (EC 3.6.1.23). Genes: TI39_contig53g00012 (A0A0F4GYC7)
  dUTP + H2O = dUMP + diphosphate + H(+) [RHEA:10248]
